Organism: Pisum sativum
Source: MapMan bin assignment (PLAZA 5.0)

Genes assigned to this bin (3):
- Psat7g139440
- Psat7g228640
- Psat7g228760

MapMan bin: Solute transport > carrier-mediated transport > MOP superfamily > MATE family > metabolite transporter (EDS5)
Identifier: 24.2.4.1.2
Parent bin: Solute transport > carrier-mediated transport > MOP superfamily > MATE family
